1,6-anhydro-N-acetylmuramate degradation in Klebsiella pneumoniae IS43

Class: Amino-sugar metabolism. Proteins placed by automatic annotation (unreviewed entries).

Member: anhydro-N-acetylmuramic acid kinase (EC 2.7.1.170). Genes: anmK (W1DHT7)
  1,6-anhydro-N-acetyl-beta-muramate + ATP + H2O = N-acetyl-D-muramate 6-phosphate + ADP + H(+) [RHEA:24952]
Member: N-acetylmuramic acid 6-phosphate etherase (EC 4.2.1.126). Genes: murQ (W1DNZ1)
  N-acetyl-D-muramate 6-phosphate + H2O = N-acetyl-D-glucosamine 6-phosphate + (R)-lactate [RHEA:26410]
